One subsystem of EMBL GEMs Catenuloplanes japonicus NRRL B 16061, a genome-scale metabolic model of Catenuloplanes japonicus NRRL B 16061: 4 reactions and 5 genes.
The model file names no subsystems; reactions are grouped by the subsystem or pathway that their identifiers have in BiGG, VMH, KEGG or MetaCyc, so a group may be only a fragment of its pathway.

1. Glycine C acetyltransferase  irreversible, EC 2.3.1.37
   L-2-Amino-3-oxobutanoate + CoA → Acetyl-CoA + Glycine  (cytosol)
   Genes: WP_033341132.1

2. HSDx, EC 1.1.1.3
   L-Homoserine + NAD+ ⇌ L-Aspartate 4-semialdehyde + H+ + NADH  (cytosol)
   Genes: WP_033345615.1

3. L-allo-Threonine Aldolase, EC 4.1.2.5
   L-Allo-threonine → Acetaldehyde + Glycine  (cytosol)
   Genes: WP_033339141.1 or WP_033341247.1

4. Threonine aldolase, EC 4.1.2.5
   L-Threonine → Acetaldehyde + Glycine  (cytosol)
   Genes: WP_033339141.1 or WP_033340180.1 or WP_033341247.1

Subsystem: Glycine, serine, alanine, and threonine metabolism